Transport, Outer Membrane Porin in Singulisphaera acidiphila DSM 18658
Subsystem of EMBL GEMs Singulisphaera acidiphila DSM 18658, a genome-scale metabolic model of Singulisphaera acidiphila DSM 18658. It holds 41 reactions and 2 genes.
The model file names no subsystems; reactions are grouped by the subsystem or pathway that their identifiers have in BiGG, VMH, KEGG or MetaCyc, so a group may be only a fragment of its pathway.

1. 3 hydroxyphenylacetic acid transport via diffusion extracellular to periplasm (3hoxpactex)
   3 Hydroxyphenylacetic acid [extracellular space] ⇌ 3 Hydroxyphenylacetic acid [periplasm]
   Genes: WP_015249346.1

2. L-arginine transport via diffusion (extracellular to periplasm) (ARGtex)
   L-Arginine [extracellular space] ⇌ L-Arginine [periplasm]

3. Arsenite transport via diffusion (extracellular to periplasm) (ASO3tex)
   Arsenite [extracellular space] ⇌ Arsenite [periplasm]

4. L-aspartate transport via diffusion (extracellular to periplasm) (ASPtex)
   L-Aspartate [extracellular space] ⇌ L-Aspartate [periplasm]

5. Butyrate transport via diffusion (extracellular to periplasm) (BUTtex)
   Butyrate (n-C4:0) [extracellular space] ⇌ Butyrate (n-C4:0) [periplasm]

6. Cadmium (Cd+2) transport via diffusion (extracellular to periplasm) (CD2tex)
   Cadmium [extracellular space] ⇌ Cadmium [periplasm]

7. Cellobiose transport transport via diffusion extracellular to periplasm (CLBtex)
   Cellobiose [extracellular space] ⇌ Cellobiose [periplasm]
   Genes: WP_015249346.1

8. Cellobiose transport via permease (CLBtpp)
   Cellobiose [periplasm] → Cellobiose [cytosol]

9. Chloride (Cl-1) transport via diffusion (extracellular to periplasm) (CLtex)
   Chloride [extracellular space] ⇌ Chloride [periplasm]

10. Cobalt (Co+2) transport via diffusion (extracellular to periplasm) (COBALT2tex)
   Co2+ [extracellular space] ⇌ Co2+ [periplasm]

11. L-carnitine transport via diffusion (extracellular to periplasm) (CRNtex)
   L-Carnitine [extracellular space] ⇌ L-Carnitine [periplasm]

12. Copper (Cu+1) transport via diffusion (extracellular to periplasm) (CUtex)
   Cu+ [extracellular space] ⇌ Cu+ [periplasm]

13. L-cysteine transport via diffusion (extracellular to periplasm) (CYStex)
   L-Cysteine [extracellular space] ⇌ L-Cysteine [periplasm]

14. D-arabinose transport via diffusion (extracellular to periplasm) (DARBtex)
   D Arabinose [extracellular space] ⇌ D Arabinose [periplasm]
   Genes: WP_015249346.1

15. Decanoate transport via diffusion (extracellular to periplasm) (DCAtex)
   Decanoate (n-C10:0) [extracellular space] ⇌ Decanoate (n-C10:0) [periplasm]

16. D-lactate transport via diffusion (extracellular to periplasm) (D_LACtex)
   D-Lactate [extracellular space] ⇌ D-Lactate [periplasm]

17. Ethanesulfonate transport via diffusion (extracellular to periplasm) (ETHSO3tex)
   Ethanesulfonate [extracellular space] ⇌ Ethanesulfonate [periplasm]

18. Formamide transport via diffusion extracellular to periplasm (FOAMtex)
   Formamide [extracellular space] ⇌ Formamide [periplasm]

19. Fumarate transport via diffusion (extracellular to periplasm) (FUMtex)
   Fumarate [extracellular space] ⇌ Fumarate [periplasm]

20. D-glucose 1-phosphate transport via diffusion (G1Ptex)
   D-Glucose 1-phosphate [extracellular space] ⇌ D-Glucose 1-phosphate [periplasm]

21. D-galactose 1-phosphate transport via diffusion (extracellular to periplasm) (GAL1Ptex)
   Alpha-D-Galactose 1-phosphate [extracellular space] ⇌ Alpha-D-Galactose 1-phosphate [periplasm]

22. L-galactonate transport via diffusion (extracellular to periplasm) (GALCTNLtex)
   L-Galactonate [extracellular space] ⇌ L-Galactonate [periplasm]

23. D-galactose transport via diffusion (extracellular to periplasm) (GALtex)
   D-Galactose [extracellular space] ⇌ D-Galactose [periplasm]

24. D-galacturonate transport via diffusion (extracellular to periplasm) (GALURtex)
   D-Galacturonate [extracellular space] ⇌ D-Galacturonate [periplasm]

25. Glutathione transport via diffusion (extracellular to periplasm) (GTHRDtex)
   Reduced glutathione [extracellular space] ⇌ Reduced glutathione [periplasm]

26. H2O transport via diffusion (extracellular to periplasm) (H2Otex)
   H2O [extracellular space] ⇌ H2O [periplasm]
   Genes: none (spontaneous)

27. Inositol transport via diffusion (extracellular to periplasm) (INSTtex)
   Myo-Inositol [extracellular space] ⇌ Myo-Inositol [periplasm]

28. Isethionate transport via diffusion (extracellular to periplasm) (ISETACtex)
   Isethionic acid [extracellular space] ⇌ Isethionic acid [periplasm]

29. L-lactate transport via diffusion (extracellular to periplasm) (L_LACtex)
   L-Lactate [extracellular space] ⇌ L-Lactate [periplasm]

30. L-lysine transport via diffusion (extracellular to periplasm) (LYStex)
   L-Lysine [extracellular space] ⇌ L-Lysine [periplasm]

31. L-Lyxose transport via diffusion (extracellular to periplasm) (LYXtex)
   L-Lyxose [extracellular space] ⇌ L-Lyxose [periplasm]

32. Magnesium (Mg+2) transport via diffusion (extracellular to periplasm) (MG2tex)
   Magnesium [extracellular space] ⇌ Magnesium [periplasm]

33. Methanesulfonate transport via diffusion (extracellular to periplasm) (MSO3tex)
   Methanesulfonate [extracellular space] ⇌ Methanesulfonate [periplasm]

34. Ammonia transport via diffusion (extracellular to periplasm) (NH4tex)
   Ammonium [extracellular space] ⇌ Ammonium [periplasm]
   Genes: none (spontaneous)

35. Nitrate transport via diffusion (extracellular to periplasm) (NO3tex)
   Nitrate [extracellular space] ⇌ Nitrate [periplasm]

36. Octanoate transport via diffusion (extracellular to periplasm) (OCTAtex)
   Octanoate (n-C8:0) [extracellular space] ⇌ Octanoate (n-C8:0) [periplasm]

37. Ribose transport via diffusion (extracellular to periplasm) (RIBtex)
   D-Ribose [extracellular space] ⇌ D-Ribose [periplasm]

38. Sulfate transport via diffusion (extracellular to periplasm) (SO4tex)
   Sulfate [extracellular space] ⇌ Sulfate [periplasm]

39. D-tartrate transport via diffusion (extracellular to periplasm) (TARTRDtex)
   D-tartrate [extracellular space] ⇌ D-tartrate [periplasm]

40. Taurine transport via diffusion (extracellular to periplasm) (TAURtex)
   Taurine [extracellular space] ⇌ Taurine [periplasm]

41. Urea transport via diffusion (extracellular to periplasm) (UREAtex)
   Urea [extracellular space] ⇌ Urea [periplasm]
   Genes: WP_015244758.1